D-ribose degradation in Anoxybacillus tengchongensis

Class: Carbohydrate metabolism. Proteins placed by automatic annotation (unreviewed entries).

Sub-pathway: D-ribose 5-phosphate from beta-D-ribopyranose
Step 1 of 2: D-ribose pyranase (EC 5.4.99.62). Genes: rbsD (HNQ82_000878, A0A7W9YPP6)
  beta-D-ribopyranose = beta-D-ribofuranose [RHEA:25432]
Step 2 of 2: ribokinase (EC 2.7.1.15). Genes: rbsK (HNQ82_000879, A0A7W9YPR0)
  D-ribose + ATP = D-ribose 5-phosphate + ADP + H(+) [RHEA:13697]
